Pathway: Butanoate metabolism - Agrobacterium pusense CFBP5875
KEGG pathway rpus00650
Organism: Agrobacterium pusense CFBP5875 (Prokaryotes > Bacteria > Alphaproteobacteria > Agrobacterium)
Genes are placed on KEGG's reference pathway by orthology. The organism may not use every step.
Class: Metabolism > Carbohydrate metabolism

GABA (gamma-Aminobutyrate) shunt (module M00027, partly present):
1. L-Glutamate => 4-Aminobutanoate. Reaction R00261. No gene is listed for this step.
2. 4-Aminobutanoate <=> Succinate semialdehyde. 4-Aminobutanoate + Pyruvate <=> Succinate semialdehyde + L-Alanine (R10178, EC 2.6.1.96). Catalysed by 4-aminobutyrate---pyruvate transaminase: CFBP5875_21535.
3. Succinate semialdehyde => Succinate. Succinate semialdehyde + NAD+ + H2O <=> Succinate + NADH + H+ (R00713, EC 1.2.1.16). Catalysed by succinate-semialdehyde dehydrogenase / glutarate-semialdehyde dehydrogenase: CFBP5875_15810, CFBP5875_16440, CFBP5875_20880, CFBP5875_23450. Alternatively: Succinate semialdehyde + NADP+ + H2O <=> Succinate + NADPH + H+ (R00714, EC 1.2.1.16, 1.2.1.79). Catalysed by succinate-semialdehyde dehydrogenase / glutarate-semialdehyde dehydrogenase: CFBP5875_15810, CFBP5875_16440, CFBP5875_20880, CFBP5875_23450.

Ketone body biosynthesis, acetyl-CoA => acetoacetate/3-hydroxybutyrate/acetone (module M00088, partly present):
1. Acetyl-CoA <=> Acetoacetyl-CoA. 2 Acetyl-CoA <=> CoA + Acetoacetyl-CoA (R00238, EC 2.3.1.9). Catalysed by acetyl-CoA C-acetyltransferase: CFBP5875_00715, CFBP5875_11065, CFBP5875_12260.
2. Acetoacetyl-CoA + Acetyl-CoA => (S)-3-Hydroxy-3-methylglutaryl-CoA. Reaction R01978. No gene is listed for this step.
3. (S)-3-Hydroxy-3-methylglutaryl-CoA => Acetoacetate + Acetyl-CoA. (S)-3-Hydroxy-3-methylglutaryl-CoA <=> Acetyl-CoA + Acetoacetate (R01360, EC 4.1.3.4). Catalysed by hydroxymethylglutaryl-CoA lyase: CFBP5875_16355.
4. Acetoacetate <=> (R)-3-Hydroxybutanoate. (R)-3-Hydroxybutanoate + NAD+ <=> Acetoacetate + NADH + H+ (R01361, EC 1.1.1.30). Catalysed by 3-hydroxybutyrate dehydrogenase: CFBP5875_09945, CFBP5875_20170.
5. From the product of step 3: Acetoacetate => Acetone. Reaction R01366. No gene is listed for this step.

Further reactions:
  Acetoacetate => Acetoacetyl-CoA. ATP + Acetoacetate + CoA <=> AMP + Diphosphate + Acetoacetyl-CoA (R01357, EC 6.2.1.16). Catalysed by acetoacetyl-CoA synthetase: CFBP5875_20165.
  Succinate <=> Fumarate. Quinone + Succinate <=> Hydroquinone + Fumarate (R02164, EC 1.3.5.1). Catalysed by succinate dehydrogenase flavoprotein subunit: CFBP5875_11630; succinate dehydrogenase iron-sulfur subunit: CFBP5875_11625; succinate dehydrogenase cytochrome b subunit: sdhC (CFBP5875_11640); succinate dehydrogenase membrane anchor subunit: sdhD (CFBP5875_11635).
  (R)-Malate <=> Pyruvate. (R)-Malate + NAD+ <=> Pyruvate + CO2 + NADH + H+ (R00215, EC 1.1.1.83). Catalysed by tartrate dehydrogenase/decarboxylase / D-malate dehydrogenase: CFBP5875_20885.
  Pyruvate => (S)-2-Acetolactate. (S)-2-Acetolactate + CO2 <=> 2 Pyruvate (R00226, EC 2.2.1.6). Catalysed by acetolactate synthase I/II/III large subunit: CFBP5875_08640, CFBP5875_09050; acetolactate synthase I/III small subunit: ilvN (CFBP5875_08635).
  (R)-Acetoin <=> (R,R)-Butane-2,3-diol. (R,R)-Butane-2,3-diol + NAD+ <=> (R)-Acetoin + NADH + H+ (R02946, EC 1.1.1.4). Catalysed by (R,R)-butanediol dehydrogenase / meso-butanediol dehydrogenase / diacetyl reductase: CFBP5875_18065.
  Diacetyl => (R)-Acetoin. (R)-Acetoin + NAD+ <=> Diacetyl + NADH + H+ (R02855, EC 1.1.1.303). Catalysed by (R,R)-butanediol dehydrogenase / meso-butanediol dehydrogenase / diacetyl reductase: CFBP5875_18065.
  Butanoyl-CoA => Crotonoyl-CoA. Butanoyl-CoA + FAD <=> FADH2 + Crotonoyl-CoA (R01175, EC 1.3.8.1). Catalysed by butyryl-CoA dehydrogenase: CFBP5875_16330.
  Crotonoyl-CoA <=> (S)-3-Hydroxybutanoyl-CoA. (S)-3-Hydroxybutanoyl-CoA <=> Crotonoyl-CoA + H2O (R03026, EC 4.2.1.17). Catalysed by enoyl-CoA hydratase: CFBP5875_14160; 3-hydroxyacyl-CoA dehydrogenase / enoyl-CoA hydratase / 3-hydroxybutyryl-CoA epimerase: CFBP5875_00720.
  (S)-3-Hydroxybutanoyl-CoA <=> Acetoacetyl-CoA. (S)-3-Hydroxybutanoyl-CoA + NAD+ <=> Acetoacetyl-CoA + NADH + H+ (R01975, EC 1.1.1.35). Catalysed by 3-hydroxyacyl-CoA dehydrogenase / enoyl-CoA hydratase / 3-hydroxybutyryl-CoA epimerase: CFBP5875_00720.
  (S)-3-Hydroxybutanoyl-CoA <=> Acetoacetyl-CoA. (S)-3-Hydroxybutanoyl-CoA + NADP+ <=> Acetoacetyl-CoA + NADPH + H+ (R01976, EC 1.1.1.157). Catalysed by 3-hydroxybutyryl-CoA dehydrogenase: CFBP5875_16855.
  (S)-3-Hydroxybutanoyl-CoA <=> (R)-3-Hydroxybutanoyl-CoA (R03276, EC 5.1.2.3). Catalysed by 3-hydroxyacyl-CoA dehydrogenase / enoyl-CoA hydratase / 3-hydroxybutyryl-CoA epimerase: CFBP5875_00720.
  (R)-3-Hydroxybutanoyl-CoA <=> Acetoacetyl-CoA. (R)-3-Hydroxybutanoyl-CoA + NADP+ <=> Acetoacetyl-CoA + NADPH + H+ (R01977, EC 1.1.1.36). Catalysed by acetoacetyl-CoA reductase: phbB (CFBP5875_12265).
  (R)-3-Hydroxybutanoyl-CoA <=> Poly-beta-hydroxybutyrate. n (R)-3-Hydroxybutanoyl-CoA <=> Poly-beta-hydroxybutyrate + n CoA (R04254, EC 2.3.1.304). Catalysed by poly[(R)-3-hydroxyalkanoate] polymerase subunit PhaC: phaC (CFBP5875_06630).
  Poly-beta-hydroxybutyrate <=> (R)-3-((R)-3-Hydroxybutanoyloxy)butanoate. Poly-beta-hydroxybutyrate + H2O <=> Poly[(R)-3-hydroxybutanoate]x + (R)-3-((R)-3-Hydroxybutanoyloxy)butanoate (R05118, EC 3.1.1.75). Catalysed by poly(3-hydroxybutyrate) depolymerase: CFBP5875_12665.
  4-Hydroxybutanoic acid <=> Succinate semialdehyde. 4-Hydroxybutanoic acid + NAD+ <=> Succinate semialdehyde + NADH + H+ (R01644, EC 1.1.1.61). Catalysed by 4-hydroxybutyrate dehydrogenase: CFBP5875_23470.
  Succinyl-CoA <=> Succinate. Succinyl-CoA + Acetate <=> Acetyl-CoA + Succinate (R10343, EC 2.8.3.18). Catalysed by succinyl-CoA:acetate CoA-transferase: CFBP5875_00390.
  meso-2,3-Butanediol <=> (S)-Acetoin. meso-2,3-Butanediol + NAD+ <=> (S)-Acetoin + NADH + H+ (R10504, EC 1.1.1.-). Catalysed by (R,R)-butanediol dehydrogenase / meso-butanediol dehydrogenase / diacetyl reductase: CFBP5875_18065.

Compounds on the reference map, across all species:
Pyruvate; Acetyl-CoA; L-Glutamate; 2-Oxoglutarate; Succinate; Succinyl-CoA; Fumarate; Methanol; Butanoyl-CoA; Acetoacetate; Acetone; Succinate semialdehyde; Butanoic acid; Acetoacetyl-CoA; 4-Aminobutanoate; (S)-3-Hydroxy-3-methylglutaryl-CoA; (R)-Malate; Diacetyl; (R)-Acetoin; Crotonoyl-CoA; 4-Hydroxybutanoic acid; (R)-3-Hydroxybutanoate; (S)-3-Hydroxybutanoyl-CoA; Maleic acid; Butanal; (S)-Acetoin; Propan-2-ol; Vinylacetyl-CoA; Glutaconyl-1-CoA; Butanoylphosphate; 2-Hydroxyglutarate; (R,R)-Butane-2,3-diol; (S,S)-Butane-2,3-diol; 2-Hydroxyglutaryl-CoA; (R)-3-Hydroxybutanoyl-CoA; (R)-3-((R)-3-Hydroxybutanoyloxy)butanoate; (S)-2-Acetolactate; 1-Butanol; Poly-beta-hydroxybutyrate; 3-Butynoate; 3-Butyn-1-al; 3-Butyn-1-ol; 4-Hydroxybutyryl-CoA; Methyl acetate; meso-2,3-Butanediol; Propane; Butane

Related pathways:
  Glycolysis / Gluconeogenesis; Citrate cycle (TCA cycle); Alanine, aspartate and glutamate metabolism; Arginine and proline metabolism; Pyruvate metabolism; Vitamin B6 metabolism
